Organism: Flavobacterium noncentrifugens. Proteins placed by automatic annotation (unreviewed entries).

Other members. Genes: SAMN04487935_1786 (A0A1G8WF09)

Pathway: L-phenylalanine degradation (amino-acid degradation) in Flavobacterium noncentrifugens.
